Pathway: Pyrimidine metabolism - Carex rostrata (bottle sedge)
KEGG pathway crot00240
Organism: Carex rostrata (bottle sedge) (Eukaryotes > Plants > Monocots > Sedge family)
The steps and any description are KEGG's general ones. This genome's genes are matched to them by orthology.
Only part of this genome's gene assignments is listed here.
Class: Metabolism > Nucleotide metabolism

Pyrimidine ribonucleotide biosynthesis, UMP => UDP/UTP,CDP/CTP (module M00052, complete in this genome):
Step 1: UMP <=> UDP. ATP + UMP <=> ADP + UDP (R00158, EC 2.7.4.14). Catalysed by UMP-CMP kinase: 144573844.
Step 2: UDP <=> UTP. ATP + UDP <=> ADP + UTP (R00156, EC 2.7.4.6). Catalysed by nucleoside-diphosphate kinase: NDPK1 (144551697).
Step 3: UTP => CTP. ATP + UTP + Ammonia <=> ADP + Orthophosphate + CTP (R00571, EC 6.3.4.2). Catalysed by CTP synthase: EMB2742 (144563327). Alternatively: ATP + UTP + L-Glutamine + H2O <=> ADP + Orthophosphate + CTP + L-Glutamate (R00573, EC 6.3.4.2). Catalysed by CTP synthase: EMB2742.
Step 4: CTP <=> CDP. ATP + CDP <=> ADP + CTP (R00570, EC 2.7.4.6). Catalysed by nucleoside-diphosphate kinase: NDPK1.

Pyrimidine deoxyribonucleotide biosynthesis, UDP => dTTP (module M00938, partly present):
Step 1: UDP => dUDP. dUDP + Thioredoxin disulfide + H2O <=> Thioredoxin + UDP (R02018, EC 1.17.4.1). Catalysed by ribonucleoside-diphosphate reductase subunit M2: 144547101, TSO2 (144556407).
Step 2: dUDP <=> dUTP. ATP + dUDP <=> ADP + dUTP (R02331, EC 2.7.4.6). Catalysed by nucleoside-diphosphate kinase: NDPK1.
Step 3: dUTP => dUMP. Reaction R02100.
Step 4: dUMP => dTMP. dUMP + 5,10-Methylenetetrahydrofolate <=> Dihydrofolate + dTMP (R02101, EC 2.1.1.45). Catalysed by dihydrofolate reductase / thymidylate synthase: 144568182.
Step 5: dTMP => dTDP. ATP + dTMP <=> ADP + dTDP (R02094, EC 2.7.4.9). Catalysed by dTMP kinase: ZEU1 (144564759).
Step 6: dTDP <=> dTTP. ATP + dTDP <=> ADP + dTTP (R02093, EC 2.7.4.6). Catalysed by nucleoside-diphosphate kinase: NDPK1.

Deoxyribonucleotide biosynthesis, ADP/GDP/CDP/UDP => dATP/dGTP/dCTP/dUTP (module M00053, partly present):
Step 1: ADP => dADP. dADP + Thioredoxin disulfide + H2O <=> Thioredoxin + ADP (R02017, EC 1.17.4.1). Catalysed by ribonucleoside-diphosphate reductase subunit M2: 144547101, TSO2.
Step 2: dADP => dATP. ATP + dADP <=> ADP + dATP (R01137, EC 2.7.4.6). Catalysed by nucleoside-diphosphate kinase: NDPK1.
Step 3: New starting compound: GDP => dGDP. dGDP + Thioredoxin disulfide + H2O <=> GDP + Thioredoxin (R02019, EC 1.17.4.1). Catalysed by ribonucleoside-diphosphate reductase subunit M2: 144547101, TSO2.
Step 4: dGDP => dGTP. ATP + dGDP <=> ADP + dGTP (R01857, EC 2.7.4.6). Catalysed by nucleoside-diphosphate kinase: NDPK1.
Step 5: New starting compound: CDP => dCDP. dCDP + Thioredoxin disulfide + H2O <=> Thioredoxin + CDP (R02024, EC 1.17.4.1). Catalysed by ribonucleoside-diphosphate reductase subunit M2: 144547101, TSO2.
Step 6: dCDP <=> dCTP. ATP + dCDP <=> ADP + dCTP (R02326, EC 2.7.4.6). Catalysed by nucleoside-diphosphate kinase: NDPK1.
Step 7: New starting compound: UDP => dUDP. Reaction R02018 (144547101, TSO2), as in step 1 of module M00938.
Step 8: dUDP <=> dUTP. Reaction R02331 (NDPK1), as in step 2 of module M00938.

Further reactions:
* Uracil <=> 5,6-Dihydrouracil. 5,6-Dihydrouracil + NADP+ <=> Uracil + NADPH + H+ (R00978, EC 1.3.1.2). Catalysed by dihydropyrimidine dehydrogenase (NADP+): PYD1 (144555406).
* Thymine <=> (R)-5,6-Dihydrothymine. (R)-5,6-Dihydrothymine + NADP+ <=> Thymine + NADPH + H+ (R01415, EC 1.3.1.2). Catalysed by dihydropyrimidine dehydrogenase (NADP+): PYD1.
* L-Glutamine => Carbamoyl phosphate. 2 ATP + L-Glutamine + HCO3- + H2O <=> 2 ADP + Orthophosphate + L-Glutamate + Carbamoyl phosphate (R00575, EC 6.3.5.5). Catalysed by carbamoyl-phosphate synthase large subunit: CARB (144563714).
* Uridine => Uracil. Uridine + H2O <=> Uracil + D-Ribose (R01080, EC 3.2.2.3). Catalysed by uridine nucleosidase: URH1 (144554157), URH2 (144564853).
* dUMP => dUDP. ATP + dUMP <=> ADP + dUDP (R02098, EC 2.7.4.9). Catalysed by dTMP kinase: ZEU1.
* CMP <=> CDP. ATP + CMP <=> ADP + CDP (R00512, EC 2.7.4.14). Catalysed by UMP-CMP kinase: 144573844.
* dCMP <=> dCDP. ATP + dCMP <=> ADP + dCDP (R01665, EC 2.7.4.14). Catalysed by UMP-CMP kinase: 144573844.
* 2'-Deoxy-5-hydroxymethylcytidine-5'-diphosphate => 2'-Deoxy-5-hydroxymethylcytidine-5'-triphosphate. 2'-Deoxy-5-hydroxymethylcytidine-5'-diphosphate + ATP <=> 2'-Deoxy-5-hydroxymethylcytidine-5'-triphosphate + ADP (R00139, EC 2.7.4.6). Catalysed by nucleoside-diphosphate kinase: NDPK1.

Modules complete in this genome:
* Pyrimidine ribonucleotide biosynthesis, UMP => UDP/UTP,CDP/CTP (M00052)
